# RNA biosynthesis > RNA polymerase II-dependent transcription > transcription initiation > TFIIh basal transcription factor complex > core module > component TFB4

Organism: Lotus japonicus
Source: MapMan bin assignment (PLAZA 5.0)

Genes assigned to this bin (1):
- Lj1g0021555

Identifier: 15.3.3.5.1.6
Parent bin: RNA biosynthesis > RNA polymerase II-dependent transcription > transcription initiation > TFIIh basal transcription factor complex > core module
